One subsystem of Gut microbiome atlas model msp_0249, a genome-scale metabolic model of unclassified Ruminococcaceae (metagenomic species pangenome msp_0249): 4 reactions.
The model file names no subsystems; reactions are grouped by the subsystem or pathway that their identifiers have in BiGG, VMH, KEGG or MetaCyc, so a group may be only a fragment of its pathway.

- 2 H2O + NAD + Glucurone -> NADH + 3 H+ + D-Glucarate in the cytosol. D-Glucuronolactone:NAD+ oxidoreductase (EC 1.2.1.3), no gene assigned.
- D-Mucic acid -> H2O + 5-Dehydro-4-deoxy-D-glucarate in the cytosol. D-galactarate hydro-lyase (EC 4.2.1.42), no gene assigned.
- H2O + L-Galactose 1-phosphate -> Phosphate + H+ + L-Galactose in the cytosol. rxn07489 (EC 3.1.3.-), no gene assigned.
- H2O + L-Ascorbate 6-phosphate -> 3-keto-L-gulonate-6-phosphate in the cytosol. L-ascorbate 6-phosphate lactonase (EC 3.1.1.-), no gene assigned.

Subsystem: Ascorbate and aldarate metabolism